AGORA2 Lactobacillus gasseri ERR1203930: Phenylalanine metabolism
Organism: Lactobacillus gasseri ERR1203930
7 reactions and 1 gene.
Reactions are grouped by the subsystem they have in other AGORA2 strains.

reaction | equation | compartment | EC | gene rule | PMID
DDPA: 3-deoxy-D-arabino-heptulosonate 7-phosphate synthetase | D-Erythrose 4-phosphate + H2O + Phosphoenolpyruvate → 2-Dehydro-3-deoxy-D-arabino-heptonate 7-phosphate + phosphate | cytoplasm | 4.1.2.15 | - | -
DHQS: 3-dehydroquinate synthase | 2-Dehydro-3-deoxy-D-arabino-heptonate 7-phosphate → 3-Dehydroquinate + phosphate | cytoplasm | 4.2.3.4 | - | -
DHQTi: 3-dehydroquinate dehydratase, irreversible | 3-Dehydroquinate → 3-Dehydroshikimate + H2O | cytoplasm | 4.2.1.10 | ERR1203930.contigs.RAST.CDS.738 | -
SHK3Dr: shikimate dehydrogenase | 3-Dehydroshikimate + H+ + NADPH ⇌ NADP+ + Shikimate | cytoplasm | 1.1.1.25 | - | -
SHKK: shikimate kinase | ATP + Shikimate → ADP + H+ + Shikimate 5-phosphate | cytoplasm | 2.7.1.71 | - | -
PSCVT: 3-phosphoshikimate 1-carboxyvinyltransferase | Phosphoenolpyruvate + Shikimate 5-phosphate ⇌ 5-O-(1-Carboxyvinyl)-3-phosphoshikimate + phosphate | cytoplasm | 2.5.1.19 | - | -
CHORS: chorismate synthase | 5-O-(1-Carboxyvinyl)-3-phosphoshikimate → chorismate + phosphate | cytoplasm | 4.2.3.5 | - | -